Sesquiterpenoid and triterpenoid biosynthesis in Moniliophthora perniciosa (strain FA553 / isolate CP02)
Subsystem of Path2Models BMID000000141409, a genome-scale metabolic model of Moniliophthora perniciosa (strain FA553 / isolate CP02). It holds 3 reactions and 4 genes.
The model assigns no subsystems; reactions are grouped by the KEGG pathway of their KEGG reaction, so a group may be only a fragment of its pathway. Arrows are two-way because the pipeline did not curate directions.

reaction | equation | compartment | EC | gene rule | PMID
farnesyl-diphosphate:farnesyl-diphosphate farnesyltransferase | 2 Farnesyl diphosphate <-> diphosphate(3-) + presqualene diphosphate | intracellular | 2.5.1.-, 2.5.1.103, 2.5.1.21, 2.5.1.96 | MPER_08376 or MPER_11859 | -
presqualene-diphosphate diphosphate-lyase (reducing, squalene-forming) | H(+) + presqualene diphosphate + NADPH <-> diphosphate(3-) + squalene + NADP(+) | intracellular | 1.3.1.-, 1.3.1.96, 2.5.1.21 | MPER_08376 or MPER_11859 | -
squalene,NADPH:oxygen oxidoreductase (2,3-epoxidizing) | H(+) + squalene + dioxygen + NADPH <-> (S)-2,3-epoxysqualene + H2O + NADP(+) | intracellular | 1.14.13.132, 1.14.99.7 | MPER_07144 or MPER_15678 | -

Genes: MPER_08376, MPER_11859, MPER_07144, MPER_15678